CMP-3-deoxy-D-manno-octulosonate biosynthesis in Prevotella aff. ruminicola Tc2-24

Class: Nucleotide-sugar biosynthesis. Proteins placed by automatic annotation (unreviewed entries).

Sub-pathway: CMP-3-deoxy-D-manno-octulosonate from 3-deoxy-D-manno-octulosonate and CTP
Step 1 of 1: 3-deoxy-manno-octulosonate cytidylyltransferase (EC 2.7.7.38). Genes: kdsB (SAMN04487850_0176, A0A1I0M256)
  3-deoxy-alpha-D-manno-oct-2-ulosonate + CTP = CMP-3-deoxy-beta-D-manno-octulosonate + diphosphate [RHEA:23448]
